Organism: Cenchrus purpureus
Source: MapMan bin assignment (PLAZA 5.0)

Genes assigned to this bin (3):
- GWHGAORA051582
- GWHGAORA019031
- GWHGAORA051549

MapMan bin: Vesicle trafficking > post-Golgi trafficking > target membrane fusion > membrane fusion complexes > Qb-type SNARE components > membrin-group component
Identifier: 22.3.5.1.2.2
Parent bin: Vesicle trafficking > post-Golgi trafficking > target membrane fusion > membrane fusion complexes > Qb-type SNARE components
